STAB1: predicted functional interactions
Reactome functional interaction network. Organism: Homo sapiens.

STAB1 has a predicted functional interaction (classifier score) with CSF1R (0.88).